Mismatch repair - Methanococcus voltae
KEGG pathway mvo03430
Organism: Methanococcus voltae (Prokaryotes > Archaea > Methanobacteriota > Methanococcus)
The steps and any description are KEGG's general ones. This genome's genes are matched to them by orthology.
Class: Genetic Information Processing > Replication and repair

## Genes
* Mvol_0543: UvrD/REP helicase [K03657; EC 5.6.2.4]
* Mvol_0931: phosphoesterase DHHA1 [K07462; EC 3.1.-.-]
* Mvol_1284: phosphoesterase RecJ domain protein [K07462; EC 3.1.-.-]
* Mvol_1316: proliferating cell nuclear antigen PcnA [K04802]
* Mvol_1013: nucleic acid binding OB-fold tRNA/helicase-type [K07466]
